Nicotinate and nicotinamide metabolism in Photobacterium phosphoreum
Subsystem of Photobacterium_phosphoreum_MAG_01_testmultiplegenomes (TheMEMOLab/SalmonMicrobialGenomeAtlas_SMGA), a genome-scale metabolic model of Photobacterium phosphoreum. It holds 9 reactions and 11 genes.
The model file names no subsystems; reactions are grouped by the subsystem or pathway that their identifiers have in BiGG, VMH, KEGG or MetaCyc, so a group may be only a fragment of its pathway.

1. NAD plus phosphohydrolase, EC 3.6.1.22, 3.6.1.9
   H2O + NAD+ → 2 H+ + AMP + NMN  (cytosol)
   Genes: Photobacterium_phosphoreum_MAG_01__testmultiplegenomes.RAST.CDS.431

2. Nicotinamide D ribonucleotide amidohydrolase, EC 3.5.1.42
   H2O + NMN ⇌ Ammonium + Nicotinate D-ribonucleotide  (cytosol)
   Genes: Photobacterium_phosphoreum_MAG_01__testmultiplegenomes.RAST.CDS.378

3. Nicotinate D ribonucleotide phosphohydrolase, EC 3.1.3.5
   H2O + Nicotinate D-ribonucleotide → Phosphate + Nicotinate D-ribonucleoside  (cytosol)
   Genes: Photobacterium_phosphoreum_MAG_01__testmultiplegenomes.RAST.CDS.373 or Photobacterium_phosphoreum_MAG_01__testmultiplegenomes.RAST.CDS.250 or (Photobacterium_phosphoreum_MAG_01__testmultiplegenomes.RAST.CDS.69 or Photobacterium_phosphoreum_MAG_01__testmultiplegenomes.RAST.CDS.808 or Photobacterium_phosphoreum_MAG_01__testmultiplegenomes.RAST.CDS.373)

4. Nicotinate D ribonucleoside orthophosphate ribosyltransferase, EC 2.4.2.1
   Phosphate + Nicotinate D-ribonucleoside ⇌ H+ + Alpha-D-Ribose 1-phosphate + Nicotinate  (cytosol)
   Genes: Photobacterium_phosphoreum_MAG_01__testmultiplegenomes.RAST.CDS.1188 or Photobacterium_phosphoreum_MAG_01__testmultiplegenomes.RAST.CDS.678

5. N Ribosylnicotinamide orthophosphate ribosyltransferase, EC 2.4.2.1
   Phosphate + N Ribosylnicotinamide ⇌ H+ + Alpha-D-Ribose 1-phosphate + Nicotinamide  (cytosol)
   Genes: Photobacterium_phosphoreum_MAG_01__testmultiplegenomes.RAST.CDS.1188 or Photobacterium_phosphoreum_MAG_01__testmultiplegenomes.RAST.CDS.678

6. Nicotinamide ribonucleotide phosphohydrolase, EC 3.1.3.5
   H2O + NMN → Phosphate + N Ribosylnicotinamide  (cytosol)
   Genes: Photobacterium_phosphoreum_MAG_01__testmultiplegenomes.RAST.CDS.250 or Photobacterium_phosphoreum_MAG_01__testmultiplegenomes.RAST.CDS.373

7. NADPH NAD plus oxidoreductase, EC 1.6.1.1, 1.6.1.2, 1.6.1.3
   NAD+ + NADPH → NADH + NADP+  (cytosol)
   Genes: Photobacterium_phosphoreum_MAG_01__testmultiplegenomes.RAST.CDS.934

8. L aspartate oxygen oxidoreductase, EC 1.4.3.16
   O2 + L-Aspartate → H+ + Hydrogen peroxide + Iminoaspartate  (cytosol)
   Genes: Photobacterium_phosphoreum_MAG_01__testmultiplegenomes.RAST.CDS.351

9. Nicotinate nucleotide pyrophosphate phosphoribosyltransferase carboxylating, EC 2.4.2.19
   H+ + 5-Phospho-alpha-D-ribose 1-diphosphate + Quinolinate → Diphosphate + CO2 + Nicotinate D-ribonucleotide  (cytosol)
   Genes: Photobacterium_phosphoreum_MAG_01__testmultiplegenomes.RAST.CDS.1176

Genes: Photobacterium_phosphoreum_MAG_01__testmultiplegenomes.RAST.CDS.431, Photobacterium_phosphoreum_MAG_01__testmultiplegenomes.RAST.CDS.934, Photobacterium_phosphoreum_MAG_01__testmultiplegenomes.RAST.CDS.351, Photobacterium_phosphoreum_MAG_01__testmultiplegenomes.RAST.CDS.1188, Photobacterium_phosphoreum_MAG_01__testmultiplegenomes.RAST.CDS.678, Photobacterium_phosphoreum_MAG_01__testmultiplegenomes.RAST.CDS.378, Photobacterium_phosphoreum_MAG_01__testmultiplegenomes.RAST.CDS.250, Photobacterium_phosphoreum_MAG_01__testmultiplegenomes.RAST.CDS.373, Photobacterium_phosphoreum_MAG_01__testmultiplegenomes.RAST.CDS.69, Photobacterium_phosphoreum_MAG_01__testmultiplegenomes.RAST.CDS.808, Photobacterium_phosphoreum_MAG_01__testmultiplegenomes.RAST.CDS.1176